RNA polymerase - Candidatus Methanosuratincola verstraetei
KEGG pathway mvj03020
Organism: Candidatus Methanosuratincola verstraetei (Prokaryotes > Archaea > Thermoproteota > Methanosuratincola)
Genes are placed on KEGG's reference pathway by orthology. The organism may not use every step.
Only part of this genome's gene assignments is listed here.
Class: Genetic Information Processing > Transcription

[Genes]
* ACO0C9_03420: DNA-directed RNA polymerase subunit A' [K03041; EC 2.7.7.6]
* rpoA2 (ACO0C9_03415): DNA-directed RNA polymerase subunit A" [K03042; EC 2.7.7.6]
* ACO0C9_03120: DNA-directed RNA polymerase subunit N [K03058; EC 2.7.7.6]
